One subsystem of KBase model GCF_001023575.1, a genome-scale metabolic model of Actinobacteria bacterium IMCC26256: 4 reactions and 5 genes.
The model file names no subsystems; reactions are grouped by the subsystem or pathway that their identifiers have in BiGG, VMH, KEGG or MetaCyc, so a group may be only a fragment of its pathway.

reaction | equation | compartment | EC | gene rule | PMID
succinate dehyrdogenase | FADH2 + Ubiquinone-8 → FAD + H+ + Ubiquinol-8 | cytosol | - | IMCC26256_RS09965 and IMCC26256_RS09970 | -
lactate oxidation | L-Lactate + Ubiquinone-8 → Pyruvate + Ubiquinol-8 | cytosol | 1.1.2.3 | IMCC26256_RS02455 | -
L-Lactate dehydrogenase (menaquinone) | L-Lactate + Menaquinone 8 → Pyruvate + Menaquinol 8 | cytosol | 1.1.2.3 | IMCC26256_RS02455 | -
cytochrome oxidase bd (menaquinol-8: 2 protons) | 0.5 O2 [cytosol] + 2 H+ [cytosol] + Menaquinol 8 [cytosol] → H2O [cytosol] + 2 H+ [extracellular space] + Menaquinone 8 [cytosol] | several | - | IMCC26256_RS10900 or IMCC26256_RS09960 | -

Genes: IMCC26256_RS09965, IMCC26256_RS09970, IMCC26256_RS02455, IMCC26256_RS10900, IMCC26256_RS09960

Subsystem: Oxidative Phosphorylation